# Protein homeostasis > ubiquitin-proteasome system > ubiquitin-fold protein deconjugation > ubiquitin deconjugation > UBP deubiquitinase activities > deubiquitinase (UBP24)

Organism: Petunia axillaris
Source: MapMan bin assignment (PLAZA 5.0)

Genes assigned to this bin (1):
- Peaxi162Scf00087g00128

Identifier: 19.2.3.1.1.9
Parent bin: Protein homeostasis > ubiquitin-proteasome system > ubiquitin-fold protein deconjugation > ubiquitin deconjugation > UBP deubiquitinase activities
